Molybdopterin biosynthesis in Aspergillus niger CBS 513.88

Class: Cofactor biosynthesis. Proteins placed by automatic annotation (unreviewed entries).

Member: molybdopterin molybdotransferase (EC 2.10.1.1); molybdopterin adenylyltransferase (EC 2.7.7.75). Genes: An15g05720 (A2R5V8)
  adenylyl-molybdopterin + molybdate = Mo-molybdopterin + AMP + H(+) [RHEA:35047]
  molybdopterin + ATP + H(+) = adenylyl-molybdopterin + diphosphate [RHEA:31331]
Member: cyclic pyranopterin monophosphate synthase (EC 4.6.1.17). Genes: An09g03020 (A2QTR6)
  (8S)-3',8-cyclo-7,8-dihydroguanosine 5'-triphosphate = cyclic pyranopterin phosphate + diphosphate [RHEA:49580]
Member: cyclic pyranopterin monophosphate synthase (EC 4.6.1.17); GTP 3',8-cyclase (EC 4.1.99.22). Genes: An03g02920 (A2QGE9)
  (8S)-3',8-cyclo-7,8-dihydroguanosine 5'-triphosphate = cyclic pyranopterin phosphate + diphosphate [RHEA:49580]
  GTP + AH2 + S-adenosyl-L-methionine = (8S)-3',8-cyclo-7,8-dihydroguanosine 5'-triphosphate + 5'-deoxyadenosine + L-methionine + A + H(+) [RHEA:49576]
